# Bacterial secretion system - Neoundibacterium parvum
KEGG pathway upv03070
Organism: Neoundibacterium parvum (Prokaryotes > Bacteria > Betaproteobacteria > Neoundibacterium)
Projected from a reference pathway through KEGG orthologs, so not all of it need apply to this organism.
Class: Environmental Information Processing > Membrane transport

Genes:
* EJN92_00785: TolC family protein [K12340]
* EJN92_03935: TolC family protein [K12340]
* EJN92_04165: channel protein TolC [K12340]
* gspD (EJN92_01350): type II secretion system protein GspD [K02453]
* EJN92_10455: general secretion pathway protein GspD [K02453]
* EJN92_16155: general secretion pathway protein GspD [K02453]
* EJN92_01335: hypothetical protein [K02452]
* gspF (EJN92_01340): type II secretion system protein GspF [K02455]
* EJN92_02375: type II secretion system protein [K02455]
* EJN92_10485: type II secretion system F family protein [K02455]
* EJN92_16125: type II secretion system F family protein [K02455]
* gspG (EJN92_01390): type II secretion system protein GspG [K02456]
* EJN92_10445: type II secretion system protein [K02456]
* EJN92_10450: prepilin-type N-terminal cleavage/methylation domain-containing protein [K02456]
* gspG (EJN92_10490): type II secretion system protein GspG [K02456]
* gspG (EJN92_16120): type II secretion system protein GspG [K02456]
* EJN92_16160: type II secretion system protein [K02456]
* EJN92_16165: prepilin-type N-terminal cleavage/methylation domain-containing protein [K02456]
* gspH (EJN92_01385): type II secretion system protein GspH [K02457]
* gspI (EJN92_01380): type II secretion system protein GspI [K02458]
* EJN92_01375: prepilin-type N-terminal cleavage/methylation domain-containing protein [K02459]
* EJN92_01370: general secretion pathway protein GspK [K02460]
* EJN92_01365: hypothetical protein [K02461]
* EJN92_01360: type II secretion system protein M [K02462]
* gspE (EJN92_01345): type II secretion system protein GspE [K02454; EC 7.4.2.8]
* EJN92_10480: type II/IV secretion system protein [K02454; EC 7.4.2.8]
* EJN92_16130: type II/IV secretion system protein [K02454; EC 7.4.2.8]
* EJN92_16695: type II/IV secretion system protein [K02454; EC 7.4.2.8]
* secD (EJN92_13440): protein translocase subunit SecD [K03072]
* secF (EJN92_13445): protein translocase subunit SecF [K03074]
* secE (EJN92_11450): preprotein translocase subunit SecE [K03073]
* secG (EJN92_01695): preprotein translocase subunit SecG [K03075]
* secY (EJN92_05865): preprotein translocase subunit SecY [K03076]
* yajC (EJN92_13435): preprotein translocase subunit YajC [K03210]
* yidC (EJN92_10420): membrane protein insertase YidC [K03217]
* secA (EJN92_12825): preprotein translocase subunit SecA [K03070; EC 7.4.2.8]
* ftsY (EJN92_11995): signal recognition particle-docking protein FtsY [K03110]
* secB (EJN92_06525): protein-export chaperone SecB [K03071]
* EJN92_12990: signal recognition particle protein [K03106; EC 3.6.5.4]
* tatA (EJN92_12215): Sec-independent protein translocase subunit TatA [K03116]
* tatA (EJN92_19845): Sec-independent protein translocase subunit TatA [K03116]
* tatB (EJN92_12220): Sec-independent protein translocase subunit TatB [K03117]
* tatC (EJN92_12225): twin-arginine translocase subunit TatC [K03118]
